Organism: Oryza longistaminata
Source: PlantRegMap
Method: promoter scan with the factor's binding motif, no further support

Genes with the motif in their promoter (221):
KN540556.1_FG006, KN539171.1_FG014, KN540568.1_FG002, KN539353.1_FG011, KN538878.1_FG030, KN540126.1_FG004, KN539076.1_FG017, KN539600.1_FG008, KN538756.1_FG073, KN540577.1_FG004, KN538881.1_FG001, KN540062.1_FG005, KN538928.1_FG012, KN540866.1_FG001, KN538703.1_FG017, KN538796.1_FG003, KN539197.1_FG008, KN538702.1_FG113, KN540424.1_FG002, KN540929.1_FG004, KN540511.1_FG002, KN540622.1_FG002, AMDW01038744.1_FG001, KN540215.1_FG003, KN539206.1_FG006,
KN539309.1_FG003, AMDW01039689.1_FG001, KN540051.1_FG004, KN539179.1_FG009, KN539046.1_FG011, KN538710.1_FG014, KN539042.1_FG022, KN541874.1_FG001, KN539836.1_FG002, KN539198.1_FG008, KN542387.1_FG002, KN538872.1_FG042, KN539021.1_FG013, KN541355.1_FG001, KN539958.1_FG008, KN539147.1_FG001, KN540311.1_FG006, KN540197.1_FG001, KN541401.1_FG003, KN539125.1_FG010, KN538767.1_FG008, KN541280.1_FG002, KN538690.1_FG090, KN538969.1_FG013, KN539413.1_FG009,
KN539119.1_FG010, KN539645.1_FG004, KN539112.1_FG008, KN544636.1_FG001, KN539235.1_FG009, KN538820.1_FG026, KN542702.1_FG001, KN541199.1_FG003, KN539724.1_FG003, KN539303.1_FG003, KN539284.1_FG006, KN538718.1_FG008, KN538740.1_FG061, KN541066.1_FG003, AMDW01040289.1_FG001, KN539685.1_FG007, KN540164.1_FG005, KN539117.1_FG004, KN540004.1_FG004, KN538823.1_FG006, KN538702.1_FG013, KN538689.1_FG046, KN538783.1_FG008, KN540402.1_FG003, KN539628.1_FG001,
KN539145.1_FG011, KN539108.1_FG009, AMDW01040934.1_FG002, KN541534.1_FG004, KN538731.1_FG003, KN539013.1_FG014, KN540490.1_FG004, KN541515.1_FG002, KN541545.1_FG001, KN539968.1_FG003, KN538816.1_FG009, KN539810.1_FG002, KN543406.1_FG001, KN543762.1_FG001, KN539085.1_FG012, KN541971.1_FG001, KN538821.1_FG045, KN539064.1_FG004, KN538700.1_FG013, AMDW01040167.1_FG001, KN538684.1_FG009, KN539176.1_FG017, KN539141.1_FG006, KN539690.1_FG003, KN538867.1_FG018,
KN538687.1_FG068, KN540455.1_FG002, KN538696.1_FG126, KN540779.1_FG007, KN539504.1_FG006, KN542135.1_FG003, KN542970.1_FG001, KN540287.1_FG004, KN541534.1_FG003, KN538979.1_FG011, KN538993.1_FG005, AMDW01081600.1_FG001, KN539256.1_FG012, KN538974.1_FG030, KN538979.1_FG017, KN539949.1_FG009, KN538696.1_FG003, KN538781.1_FG010, KN538747.1_FG012, KN542077.1_FG002, KN546593.1_FG001, KN542204.1_FG001, KN540516.1_FG006, KN538929.1_FG002, KN539294.1_FG003,
KN539822.1_FG004, KN539535.1_FG009, AMDW01040934.1_FG001, KN539185.1_FG010, KN539522.1_FG010, KN539197.1_FG002, KN538785.1_FG006, KN539838.1_FG003, KN539723.1_FG005, KN539001.1_FG004, KN539627.1_FG002, KN539634.1_FG007, KN539329.1_FG007, KN539315.1_FG011, KN539403.1_FG008, KN541243.1_FG003, KN539095.1_FG011, KN539082.1_FG017, KN538869.1_FG050, KN540158.1_FG003, KN539563.1_FG007, KN538810.1_FG012, KN539113.1_FG009, KN543665.1_FG001, KN539251.1_FG011,
KN539988.1_FG009, KN540245.1_FG001, KN539320.1_FG007, KN538854.1_FG019, KN538765.1_FG061, KN539384.1_FG012, KN539942.1_FG001, KN541736.1_FG003, KN538758.1_FG013, KN543363.1_FG001, KN539176.1_FG014, AMDW01031708.1_FG001, KN538724.1_FG004, KN538899.1_FG006, KN538963.1_FG007, KN543239.1_FG001, KN542773.1_FG001, KN539114.1_FG011, KN541009.1_FG003, KN539365.1_FG003, KN540211.1_FG002, KN539631.1_FG001, KN540064.1_FG001, KN539141.1_FG003, KN539730.1_FG008,
KN539673.1_FG009, KN541077.1_FG002, KN542086.1_FG001, KN538718.1_FG106, KN541252.1_FG002, KN538843.1_FG001, AMDW01068670.1_FG001, KN539497.1_FG002, KN538692.1_FG006, KN539502.1_FG005, KN540082.1_FG002, KN539969.1_FG002, KN539660.1_FG008, KN539249.1_FG014, KN538815.1_FG013, KN540595.1_FG002, KN541384.1_FG003, KN538696.1_FG004, KN539612.1_FG009, KN538726.1_FG094, KN542422.1_FG002, KN539545.1_FG014, KN538691.1_FG140, KN538901.1_FG009, KN538734.1_FG001,
KN538838.1_FG008, KN538815.1_FG011, KN539780.1_FG003, KN545840.1_FG001, KN538899.1_FG007, KN538755.1_FG030, KN539092.1_FG003, KN538766.1_FG045, KN538821.1_FG050, KN540548.1_FG001, KN542956.1_FG001, KN543758.1_FG001, KN541348.1_FG001, KN539836.1_FG007, KN542401.1_FG003, KN539320.1_FG009, KN539124.1_FG006, KN539111.1_FG002, KN539644.1_FG007, KN539617.1_FG002, KN538899.1_FG009

Regulon: KN538978.1_FG010 targets
